Anaplerotic Reactions in Desulfotomaculum geothermicum DSM 3669
Subsystem of EMBL GEMs Desulfotomaculum geothermicum DSM 3669, a genome-scale metabolic model of Desulfotomaculum geothermicum DSM 3669. It holds 5 reactions and 3 genes.
The model file names no subsystems; reactions are grouped by the subsystem or pathway that their identifiers have in BiGG, VMH, KEGG or MetaCyc, so a group may be only a fragment of its pathway.

1. Malic enzyme (NAD) (ME1), EC 1.1.1.39
   L-Malate + Nicotinamide adenine dinucleotide => CO2 + Nicotinamide adenine dinucleotide - reduced + Pyruvate  (cytosol)
   Genes: WP_092484578.1

2. Malic enzyme (NADP) (ME2), EC 1.1.1.40
   L-Malate + Nicotinamide adenine dinucleotide phosphate => CO2 + Nicotinamide adenine dinucleotide phosphate - reduced + Pyruvate  (cytosol)
   Genes: WP_092484578.1

3. Inorganic diphosphatase (PPA), EC 3.6.1.1
   H2O + Diphosphate => H+ + 2 Phosphate  (cytosol)
   Genes: WP_092482894.1

4. Inorganic triphosphatase (PPA2), EC 3.6.1.25
   H2O + Inorganic triphosphate => H+ + Phosphate + Diphosphate  (cytosol)
   Genes: WP_092482894.1

5. Phosphoenolpyruvate carboxykinase (PPCK), EC 4.1.1.49
   ATP + Oxaloacetate => ADP + CO2 + Phosphoenolpyruvate  (cytosol)
   Genes: WP_092481543.1